One subsystem of AGORA2 Synergistes sp 3 1 syn1, a genome-scale metabolic model of Synergistes sp 3 1 syn1, version 2.01: 4 reactions and 5 genes.

1. adenosylmethionine-8-amino-7-oxononanoate transaminase, EC 2.6.1.62
   8-Amino-7-oxononanoate + S-Adenosyl-L-methionine <=> S-Adenosyl-4-methylthio-2-oxobutanoate + 7,8-Diaminononanoate  (cytosol)
   Genes: HMPREF1006_RS13300 or HMPREF1006_RS06210

2. dethiobiotin synthase, EC 6.3.3.3
   ATP + Carbon dioxide + 7,8-Diaminononanoate => ADP + Dethiobiotin + 3 proton + hydrogenphosphate  (cytosol)
   Genes: HMPREF1006_RS13305

3. Biotin synthase, EC 2.8.1.6
   S-Adenosyl-L-methionine + Dethiobiotin + Sulfur => Biotin + 5-Deoxyadenosine + proton + L-methionine  (cytosol)
   Genes: HMPREF1006_RS13310

4. biotin-carboxyl-carrier-protein:carbon-dioxide ligase (ADP-forming)
   Holocarboxylase (biotin covalent bound to Lys residue of apoC) + ATP + Bicarbonate => ADP + Carboxybiotin-carboxyl-carrier protein + proton + hydrogenphosphate  (cytosol)
   Genes: unknown gene and HMPREF1006_RS10220 and unknown genes

Genes: HMPREF1006_RS13300, HMPREF1006_RS06210, HMPREF1006_RS10220, HMPREF1006_RS13310, HMPREF1006_RS13305

Subsystem: Biotin metabolism